Organism: Apis cerana. Proteins placed by automatic annotation (unreviewed entries).

Sub-pathway: S-adenosyl-L-methionine from L-methionine
Step 1 of 1: methionine adenosyltransferase (EC 2.5.1.6). Genes: ACCB00965.1 (V9ICM2)
  L-methionine + ATP + H2O = S-adenosyl-L-methionine + phosphate + diphosphate [RHEA:21080]

Pathway: S-adenosyl-L-methionine biosynthesis (amino-acid biosynthesis) in Apis cerana.
